Protein biosynthesis > ribosome biogenesis > rRNA biosynthesis > post-transcriptional rRNA modification > methylation > rRNA adenosine dimethylase (PFC)
Eucalyptus grandis, MapMan bin assignment (PLAZA 5.0)

Identifier: 17.1.1.2.1.3
Parent bin: Protein biosynthesis > ribosome biogenesis > rRNA biosynthesis > post-transcriptional rRNA modification > methylation

Genes assigned to this bin (1):
- LOC104442055 (ribosomal RNA small subunit methyltransferase, chloroplastic)
